Glycogen degradation in Erwinia piriflorinigrans CFBP 5888

Class: Glycan degradation. Proteins placed by automatic annotation (unreviewed entries).

Other members. Genes: glgX (EPIR_3546, V5ZD40)
